# Glycerophospholipid metabolism - Thermosulfurimonas marina
KEGG pathway tmai00564
Organism: Thermosulfurimonas marina (Prokaryotes > Bacteria > Thermodesulfobacteriota > Thermosulfurimonas)
Derived from the reference map by orthology, which does not show that the pathway is active here.
Class: Metabolism > Lipid metabolism

[Phosphatidylethanolamine (PE) biosynthesis, PA => PS => PE (module M00093, complete in this genome)]
Step 1: Phosphatidate => CDP-diacylglycerol. CTP + Phosphatidate <=> Diphosphate + CDP-diacylglycerol (R01799, EC 2.7.7.41). Catalysed by phosphatidate cytidylyltransferase: FVE67_00420.
Step 2: CDP-diacylglycerol => Phosphatidylserine. CDP-diacylglycerol + L-Serine <=> CMP + Phosphatidylserine (R01800, EC 2.7.8.8). Catalysed by CDP-diacylglycerol---serine O-phosphatidyltransferase: pssA (FVE67_07390).
Step 3: Phosphatidylserine => Phosphatidylethanolamine. Phosphatidylserine <=> Phosphatidylethanolamine + CO2 (R02055, EC 4.1.1.65). Catalysed by phosphatidylserine decarboxylase: FVE67_07385.

[Further reactions]
  sn-Glycero-3-phosphocholine => sn-Glycerol 3-phosphate + Choline. sn-Glycero-3-phosphocholine + H2O <=> Choline + sn-Glycerol 3-phosphate (R01030, EC 3.1.4.46). Catalysed by glycerophosphoryl diester phosphodiesterase: FVE67_06195.
  sn-Glycerol 3-phosphate <=> Glycerone phosphate. sn-Glycerol 3-phosphate + NAD+ <=> Glycerone phosphate + NADH + H+ (R00842, EC 1.1.1.94). Catalysed by glycerol-3-phosphate dehydrogenase (NAD(P)+): FVE67_00810.
  1-Acyl-sn-glycerol 3-phosphate => Phosphatidate. Phosphatidate + CoA <=> 1-Acyl-sn-glycerol 3-phosphate + Acyl-CoA (R02241, EC 2.3.1.51). Catalysed by 1-acyl-sn-glycerol-3-phosphate acyltransferase: FVE67_06930.
  sn-Glycerol 3-phosphate <=> Glycerone phosphate. sn-Glycerol 3-phosphate + NADP+ <=> Glycerone phosphate + NADPH + H+ (R00844, EC 1.1.1.94). Catalysed by glycerol-3-phosphate dehydrogenase (NAD(P)+): FVE67_00810.
  sn-Glycerol 3-phosphate => 1-Acyl-sn-glycerol 3-phosphate. Acyl phosphate + sn-Glycerol 3-phosphate <=> 1-Acyl-sn-glycerol 3-phosphate + Orthophosphate (R12241, EC 2.3.1.275). Catalysed by acyl phosphate:glycerol-3-phosphate acyltransferase: plsY (FVE67_04350).
  sn-Glycero-3-phosphoethanolamine => Ethanolamine + sn-Glycerol 3-phosphate. sn-Glycero-3-phosphoethanolamine + H2O <=> Ethanolamine + sn-Glycerol 3-phosphate (R01470, EC 3.1.4.46). Catalysed by glycerophosphoryl diester phosphodiesterase: FVE67_06195.
  Phosphatidylglycerophosphate => Phosphatidylglycerol. Phosphatidylglycerophosphate + H2O <=> Phosphatidylglycerol + Orthophosphate (R02029, EC 3.1.3.27). Catalysed by phosphatidylglycerophosphatase A: FVE67_03870.
  CDP-diacylglycerol + Phosphatidylglycerol => Cardiolipin. Phosphatidylglycerol + CDP-diacylglycerol <=> Cardiolipin + CMP (R02030, EC 2.7.8.41). Catalysed by cardiolipin synthase (CMP-forming): FVE67_03415, FVE67_04935.

[Modules complete in this genome]
  Phosphatidylethanolamine (PE) biosynthesis, PA => PS => PE (M00093)
